Organism: Saccharopolyspora terrae. Proteins placed by automatic annotation (unreviewed entries).

Sub-pathway: 1-deoxy-D-xylulose 5-phosphate from D-glyceraldehyde 3-phosphate and pyruvate
Step 1 of 1: 1-deoxy-D-xylulose-5-phosphate synthase (EC 2.2.1.7). Genes: dxs (E1181_28525, A0A4R4VBU6), dxs (E1181_04750, A0A4V2YBW8)
  D-glyceraldehyde 3-phosphate + pyruvate + H(+) = 1-deoxy-D-xylulose 5-phosphate + CO2 [RHEA:12605]

Pathway: 1-deoxy-D-xylulose 5-phosphate biosynthesis (metabolic intermediate biosynthesis) in Saccharopolyspora terrae.
